Target: TSSK6
Organism: Homo sapiens
Evidence: text mining, prediction, high-throughput screens or automatic expansion of pathway diagrams; not curated as such by hand
Identifier: Q9BXA6
Protein name: Testis-specific serine/threonine-protein kinase 6

Text-mined or predicted regulation:
1. Transcription factors without a cited paper, each regulates transcription of TSSK6: CTCF [PAZAR, DoRothEA confidence D]; MBD2 [ReMap, DoRothEA confidence D]